# Riboflavin metabolism - Paenibacillus donghaensis
KEGG pathway pdh00740
Organism: Paenibacillus donghaensis (Prokaryotes > Bacteria > Bacilli > Paenibacillus)
Derived from the reference map by orthology, which does not show that the pathway is active here.
Class: Metabolism > Metabolism of cofactors and vitamins

[Riboflavin biosynthesis, plants and bacteria, GTP => riboflavin/FMN/FAD (module M00125, complete in this genome)]
(1) GTP => 2,5-Diamino-6-(5-phospho-D-ribosylamino)pyrimidin-4(3H)-one. GTP + 4 H2O <=> Formate + 2,5-Diamino-6-(5-phospho-D-ribosylamino)pyrimidin-4(3H)-one + 2 Orthophosphate (R00425, EC 3.5.4.25). Catalysed by 3,4-dihydroxy 2-butanone 4-phosphate synthase / GTP cyclohydrolase II: B9T62_20460.
(2) 2,5-Diamino-6-(5-phospho-D-ribosylamino)pyrimidin-4(3H)-one => 5-Amino-6-(5'-phosphoribosylamino)uracil. 2,5-Diamino-6-(5-phospho-D-ribosylamino)pyrimidin-4(3H)-one + H2O <=> 5-Amino-6-(5'-phosphoribosylamino)uracil + Ammonia (R03459, EC 3.5.4.26). Catalysed by diaminohydroxyphosphoribosylaminopyrimidine deaminase / 5-amino-6-(5-phosphoribosylamino)uracil reductase: ribD (B9T62_20470).
(3) 5-Amino-6-(5'-phosphoribosylamino)uracil => 5-Amino-6-(5'-phospho-D-ribitylamino)uracil. 5-Amino-6-(5'-phospho-D-ribitylamino)uracil + NADP+ <=> 5-Amino-6-(5'-phosphoribosylamino)uracil + NADPH + H+ (R03458, EC 1.1.1.193). Catalysed by diaminohydroxyphosphoribosylaminopyrimidine deaminase / 5-amino-6-(5-phosphoribosylamino)uracil reductase: ribD.
(4) 5-Amino-6-(5'-phospho-D-ribitylamino)uracil => 5-Amino-6-(1-D-ribitylamino)uracil. 5-Amino-6-(5'-phospho-D-ribitylamino)uracil + H2O <=> 5-Amino-6-(1-D-ribitylamino)uracil + Orthophosphate (R07280, EC 3.1.3.104). Catalysed by 5-amino-6-(5-phospho-D-ribitylamino)uracil phosphatase: B9T62_26305.
(5) New starting compound: D-Ribulose 5-phosphate => L-3,4-Dihydroxybutan-2-one 4-phosphate. D-Ribulose 5-phosphate <=> L-3,4-Dihydroxybutan-2-one 4-phosphate + Formate (R07281, EC 4.1.99.12). Catalysed by 3,4-dihydroxy 2-butanone 4-phosphate synthase / GTP cyclohydrolase II: B9T62_20460.
(6) 5-Amino-6-(1-D-ribitylamino)uracil + L-3,4-Dihydroxybutan-2-one 4-phosphate => 6,7-Dimethyl-8-(D-ribityl)lumazine. 5-Amino-6-(1-D-ribitylamino)uracil + L-3,4-Dihydroxybutan-2-one 4-phosphate <=> 6,7-Dimethyl-8-(D-ribityl)lumazine + 2 H2O + Orthophosphate (R04457, EC 2.5.1.78). Catalysed by 6,7-dimethyl-8-ribityllumazine synthase: B9T62_20455.
(7) 6,7-Dimethyl-8-(D-ribityl)lumazine => Riboflavin. 2 6,7-Dimethyl-8-(D-ribityl)lumazine <=> Riboflavin + 5-Amino-6-(1-D-ribitylamino)uracil (R00066, EC 2.5.1.9). Catalysed by riboflavin synthase: B9T62_20465.
(8) Riboflavin => FMN. ATP + Riboflavin <=> ADP + FMN (R00549, EC 2.7.1.26). Catalysed by riboflavin kinase / FMN adenylyltransferase: ribF (B9T62_16355).
(9) FMN => FAD. ATP + FMN <=> Diphosphate + FAD (R00161, EC 2.7.7.2). Catalysed by riboflavin kinase / FMN adenylyltransferase: ribF.

[Further reactions]
  2,5-Diamino-6-(5-phospho-D-ribosylamino)pyrimidin-4(3H)-one => 2,5-Diamino-6-(5-phospho-D-ribitylamino)pyrimidin-4(3H)-one. 2,5-Diamino-6-(5-phospho-D-ribosylamino)pyrimidin-4(3H)-one + NADH + H+ <=> 2,5-Diamino-6-(5-phospho-D-ribitylamino)pyrimidin-4(3H)-one + NAD+ (R09375, EC 1.1.1.302). Catalysed by 2,5-diamino-6-(ribosylamino)-4(3H)-pyrimidinone 5'-phosphate reductase: B9T62_31215.
  2,5-Diamino-6-(5-phospho-D-ribosylamino)pyrimidin-4(3H)-one => 2,5-Diamino-6-(5-phospho-D-ribitylamino)pyrimidin-4(3H)-one. 2,5-Diamino-6-(5-phospho-D-ribosylamino)pyrimidin-4(3H)-one + NADPH + H+ <=> 2,5-Diamino-6-(5-phospho-D-ribitylamino)pyrimidin-4(3H)-one + NADP+ (R09376, EC 1.1.1.302). Catalysed by 2,5-diamino-6-(ribosylamino)-4(3H)-pyrimidinone 5'-phosphate reductase: B9T62_31215.
  FMN => Reduced FMN. Reduced FMN + NAD+ <=> FMN + NADH + H+ (R05705, EC 1.5.1.39). Catalysed by FMN reductase [NAD(P)H]: B9T62_26040.
  Dimethylallyl phosphate + Reduced FMN => Prenylated FMNH2. Dimethylallyl phosphate + Reduced FMN <=> Prenylated FMNH2 + Orthophosphate (R11225, EC 2.5.1.129). Catalysed by flavin prenyltransferase: B9T62_20215, B9T62_26970.
  FMN => Reduced FMN. Reduced FMN + NADP+ <=> FMN + NADPH + H+ (R05706, EC 1.5.1.38, 1.5.1.39). Catalysed by FMN reductase: ssuE (B9T62_34385); FMN reductase (NADPH): B9T62_34035; FMN reductase [NAD(P)H]: B9T62_26040.
  Dimethylallyl diphosphate => Dimethylallyl phosphate. Dimethylallyl diphosphate + H2O <=> Dimethylallyl phosphate + Orthophosphate (R12896, EC 3.6.1.-). Catalysed by ADP-ribose diphosphatase: B9T62_21050.
  Prenol => Dimethylallyl phosphate. Prenol + ATP <=> Dimethylallyl phosphate + ADP (R12897, EC 2.7.1.-). Catalysed by hydroxyethylthiazole kinase: B9T62_10240.

[Modules complete in this genome]
  Riboflavin biosynthesis, plants and bacteria, GTP => riboflavin/FMN/FAD (M00125)
